# Proteasome - Perca flavescens (yellow perch)
KEGG pathway pflv03050
Organism: Perca flavescens (yellow perch) (Eukaryotes > Animals > Fishes > other Teleostei)
Genes are placed on KEGG's reference pathway by orthology. The organism may not use every step.
Class: Genetic Information Processing > Folding, sorting and degradation

Genes:
- psma1 (114560414): proteasome subunit alpha type-1 [K02725; EC 3.4.25.1]
- psma2a (114556909): proteasome subunit alpha type-2 [K02726; EC 3.4.25.1]
- psma3 (114547046): proteasome subunit alpha type-3 [K02727; EC 3.4.25.1]
- psma4 (114560653): proteasome subunit alpha type-4 [K02728; EC 3.4.25.1]
- 114573141: proteasome subunit alpha type-4-like [K02728; EC 3.4.25.1]
- psma5 (114554249): proteasome subunit alpha type-5 [K02729; EC 3.4.25.1]
- psma6a (114546564): proteasome subunit alpha type-6 [K02730; EC 3.4.25.1]
- psma6l (114553242): proteasome subunit alpha type-6-like [K02730; EC 3.4.25.1]
- 114573049: proteasome subunit alpha type-6 [K02730; EC 3.4.25.1]
- psma8 (114564876): proteasome subunit alpha-type 8 [K02731; EC 3.4.25.1]
- psmb1 (114554118): proteasome subunit beta type-1 [K02732; EC 3.4.25.1]
- psmb2 (114568190): proteasome subunit beta type-2 [K02734; EC 3.4.25.1]
- psmb3 (114547010): proteasome subunit beta type-3 [K02735; EC 3.4.25.1]
- psmb4 (114567642): proteasome subunit beta type-4 [K02736; EC 3.4.25.1]
- psmb5 (114565056): proteasome subunit beta type-5-like [K02737; EC 3.4.25.1]
- psmb12 (114568378): proteasome subunit beta type-6-B like protein [K02738; EC 3.4.25.1]
- psmb6 (114574104): proteasome subunit beta type-6 [K02738; EC 3.4.25.1]
- psmb13a (114568376): proteasome subunit beta type-7-like [K02739; EC 3.4.25.1]
- psmb10 (114570979): proteasome subunit beta type-7-like [K02739; EC 3.4.25.1]
- psmb7 (114571406): proteasome subunit beta type-7 [K02739; EC 3.4.25.1]
- psmb8a (114568377): proteasome subunit beta type-8 [K02740; EC 3.4.25.1]
- psmb9a (114567897): proteasome subunit beta type-9 [K02741; EC 3.4.25.1]
- psmd2 (114552719): 26S proteasome regulatory subunit N1 [K03028]
- psmd14 (114555524): 26S proteasome non-ATPase regulatory subunit 14 [K03030]
- psmd8 (114552447): 26S proteasome regulatory subunit N12 [K03031]
- psmd1 (114561168): 26S proteasome regulatory subunit N2 [K03032]
- psmd3 (114569943): 26S proteasome regulatory subunit N3 [K03033]
- psmd12 (114546632): 26S proteasome regulatory subunit N5 [K03035]
- psmd6 (114554058): 26S proteasome regulatory subunit N7 [K03037]
- psmd7 (114559745): 26S proteasome regulatory subunit N8 [K03038]
- psmd13 (114557252): 26S proteasome regulatory subunit N9 [K03039]
- psmc2 (114550274): 26S proteasome regulatory subunit T1 [K03061]
- psmc1 (114573219): 26S proteasome regulatory subunit T2 [K03062]
- psmc4 (114556943): 26S proteasome regulatory subunit T3 [K03063]
- psmc6 (114573148): 26S proteasome regulatory subunit T4 [K03064]
- psmc3 (114553338): 26S proteasome regulatory subunit T5 [K03065]
- psmc5 (114547882): 26S proteasome regulatory subunit T6 [K03066]
- psmd9 (114555984): 26S proteasome regulatory subunit N4 [K06693]
- psme1 (114548856): proteasome activator subunit 1 (PA28 alpha) [K06696]
- psme2 (114549307): proteasome activator subunit 2 (PA28 beta) [K06697]
- 114570126: proteasome activator complex subunit 3-like [K06698]
- psme4b (114548098): proteasome activator subunit 4 [K06699]
- psme4a (114571846): proteasome activator subunit 4 [K06699]
- psmf1 (114554897): proteasome inhibitor subunit 1 (PI31) [K06700]
- sem1 (114568147): 26S proteasome complex subunit SEM1 [K10881]
- psmb11a (114565997): proteasome subunit beta type-11-like [K11598; EC 3.4.25.1]
- pomp (114549332): proteasome maturation protein [K11599]
